Thiamine diphosphate biosynthesis in Flavobacterium hydrophilum

Class: Cofactor biosynthesis. Proteins placed by automatic annotation (unreviewed entries).

Sub-pathway: thiamine phosphate from 4-amino-2-methyl-5-diphosphomethylpyrimidine and 4-methyl-5-(2-phosphoethyl)-thiazole
Step 1 of 1: thiamine phosphate synthase (EC 2.5.1.3). Genes: thiE (DMB68_12385, A0A2V4C2D0)
  2-(2-carboxy-4-methylthiazol-5-yl)ethyl phosphate + 4-amino-2-methyl-5-(diphosphooxymethyl)pyrimidine + 2 H(+) = thiamine phosphate + CO2 + diphosphate [RHEA:47848]
  2-[(2R,5Z)-2-carboxy-4-methylthiazol-5(2H)-ylidene]ethyl phosphate + 4-amino-2-methyl-5-(diphosphooxymethyl)pyrimidine + 2 H(+) = thiamine phosphate + CO2 + diphosphate [RHEA:47844]
  4-methyl-5-(2-phosphooxyethyl)-thiazole + 4-amino-2-methyl-5-(diphosphooxymethyl)pyrimidine + H(+) = thiamine phosphate + diphosphate [RHEA:22328]

Sub-pathway: thiamine diphosphate from thiamine phosphate
Step 1 of 1: thiamine-phosphate kinase (EC 2.7.4.16). Genes: thiL (DMB68_14030, A0A2V4C3T3)
  thiamine phosphate + ATP = thiamine diphosphate + ADP [RHEA:15913]

Not placed at a step:
Member: phosphomethylpyrimidine synthase (EC 4.1.99.17). Genes: thiC (DMB68_12400, A0A2V4CHN1)
  5-amino-1-(5-phospho-beta-D-ribosyl)imidazole + S-adenosyl-L-methionine = 4-amino-2-methyl-5-(phosphooxymethyl)pyrimidine + CO + 5'-deoxyadenosine + formate + L-methionine + 3 H(+) [RHEA:24840]
Member: thiazole synthase (EC 2.8.1.10). Genes: thiG (DMB68_12380, A0A2V4C6B3)
  [ThiS sulfur-carrier protein]-C-terminal-Gly-aminoethanethioate + 2-iminoacetate + 1-deoxy-D-xylulose 5-phosphate = [ThiS sulfur-carrier protein]-C-terminal Gly-Gly + 2-[(2R,5Z)-2-carboxy-4-methylthiazol-5(2H)-ylidene]ethyl phosphate + 2 H2O + H(+) [RHEA:26297]
